AGORA2 Parabacteroides merdae ERR1022364, a genome-scale metabolic model of Parabacteroides merdae ERR1022364: subsystems with one or two reactions
Reactions are grouped by the subsystem they have in other AGORA2 strains.

Aminobenzoate degradation
- 4-nitrophenyl phosphate(2-) + H2O → H+ + phosphate + 4-Hydroxynitrobenzene, p-Nitrophenol in the cytoplasm. 4-Nitrophenyl phosphate phosphohydrolase (EC 3.1.3.1, 3.1.3.2, 3.1.3.41), encoded by ERR1022364.contigs.RAST.CDS.2951 or ERR1022364.contigs.RAST.CDS.2589 or ERR1022364.contigs.RAST.CDS.2088.

Butanoate metabolism
- (R)-Acetoin + CoA + NAD+ ⇌ Acetaldehyde + Acetyl-CoA + H+ + NADH in the cytoplasm. acetoin dehydrogenase complex (EC 2.3.1.190), encoded by ERR1022364.contigs.RAST.CDS.2702 and ERR1022364.contigs.RAST.CDS.2705 and ERR1022364.contigs.RAST.CDS.2703 and ERR1022364.contigs.RAST.CDS.2702.
- (R)-3-hydroxybutyrate + NAD+ ⇌ Acetoacetate + H+ + NADH in the cytoplasm. (R)-3-Hydroxybutanoate:NAD+ oxidoreductase (EC 1.1.1.30), encoded by ERR1022364.contigs.RAST.CDS.2355.

Phosphonate and phosphinate metabolism
- (2-Aminoethyl)phosphonate + Pyruvate → L-alanine + Phosphonoacetaldehyde in the cytoplasm. 2 aminoethylphosphonate pyruvate transaminase (EC 2.6.1.37), encoded by ERR1022364.contigs.RAST.CDS.1463.

Beta-alanine metabolism
- L-aspartate + H+ → beta-alanine + CO2 in the cytoplasm. Aspartate 1-Decarboxylase (EC 4.1.1.11, 4.1.1.15), encoded by ERR1022364.contigs.RAST.CDS.2031.

Benzoate degradation
- 2-Carboxy-2,5-dihydro-5-oxofuran-2-acetate + H+ → 5-Oxo-4,5-dihydrofuran-2-acetate + CO2 in the cytoplasm. 4-carboxymuconolactone decarboxylase (EC 4.1.1.44), encoded by ERR1022364.contigs.RAST.CDS.2471 or ERR1022364.contigs.RAST.CDS.2463 or ERR1022364.contigs.RAST.CDS.2351 or ERR1022364.contigs.RAST.CDS.2462.

Nucleotide sugar metabolism
- dTTP + D-Glucose 1-phosphate + H+ → dTDP-glucose(2-) + Diphosphate in the cytoplasm. Glucose-1-Phosphate Thymidylyltransferase (EC 2.7.7.24), encoded by ERR1022364.contigs.RAST.CDS.674.
- dTDP-glucose(2-) → dTDP-4-dehydro-6-deoxy-alpha-D-glucose(2-) + H2O in the cytoplasm. DTDPglucose 4, 6-Dehydratase (EC 4.2.1.46), encoded by ERR1022364.contigs.RAST.CDS.495.

tRNA Charging
- L-Glutamyl-tRNA(Glu) + H+ + NADPH → L-Glutamate 1-semialdehyde + NADP+ + tRNA (Glu) in the cytoplasm. glutamyl-tRNA reductase (EC 1.2.1.70), no gene assigned.
- ATP + L-glutamate + tRNA (Glu) → AMP + L-Glutamyl-tRNA(Glu) + Diphosphate in the cytoplasm. Glutamyl-tRNA synthetase (EC 6.1.1.17), encoded by ERR1022364.contigs.RAST.CDS.1059.

Tetrahydrobiopterin metabolism
- GTP + H2O → 7,8-dihydroneopterin 3-triphosphate(4-) + Formate + H+ in the cytoplasm. GTP Cyclohydrolase I (EC 3.5.4.16), encoded by ERR1022364.contigs.RAST.CDS.556.

Miscellaneous
- CO2 + H2O ⇌ H+ + Bicarbonate in the cytoplasm. Carboxylic Acid Dissociation (EC 4.2.1.1), encoded by ERR1022364.contigs.RAST.CDS.1594.

Drug metabolism
- ATP [cytoplasm] + H2O [cytoplasm] + potassium [periplasm] → ADP [cytoplasm] + H+ [periplasm] + potassium [cytoplasm] + phosphate [cytoplasm]. H+/K+ Gastric/Non-Gastric P-ATPase And ABC ATPase, periplasmatic (EC 3.6.3.10, 3.6.3.12), no gene assigned.

Squalene and cholesterol synthesis
- Isopentenyl diphosphate ⇌ Dimethylallyl diphosphate in the cytoplasm. Isopentenyl-Diphosphate D-Isomerase (EC 5.3.3.2), encoded by ERR1022364.contigs.RAST.CDS.1874 or ERR1022364.contigs.RAST.CDS.642.

Aminophosphonate metabolism
- H2O + Phosphonoacetaldehyde → Acetaldehyde + phosphate in the cytoplasm. phosphonoacetaldehyde hydrolase (EC 3.11.1.1), encoded by ERR1022364.contigs.RAST.CDS.1464.

Oxidative phosphorylation
- H2O + Diphosphate → H+ + 2 phosphate in the cytoplasm. Inorganic Diphosphatase (EC 3.6.1.1), no gene assigned.
- H2O + triphosphate(5-) → H+ + phosphate + Diphosphate in the cytoplasm. Inorganic Triphosphatase (EC 3.6.1.25), no gene assigned.

Others
- NADP+ + Protein dithiol ⇌ H+ + NADPH + Protein disulfide in the cytoplasm. NADPH protein-disulfide oxidoreductase, encoded by ERR1022364.contigs.RAST.CDS.1036.
- H2O + Peptide-L-methionine + Oxidized thioredoxin ⇌ Peptide-L-methionine (R)-S-oxide + Reduced thioredoxin in the cytoplasm. Peptide-methionine thioredoxin-disulfide S-oxidoreductase, encoded by ERR1022364.contigs.RAST.CDS.74.

Lipoate metabolism
- ATP + Lipoate ⇌ lipoyl-AMP(1-) + Diphosphate in the cytoplasm. RE1944 (EC 2.3.1.65), encoded by ERR1022364.contigs.RAST.CDS.2704.

Sulfur metabolism
- ATP + GTP + H2O + sulfate → 5-adenylyl sulfate(2-) + GDP + phosphate + Diphosphate in the cytoplasm. Sulfate adenyltransferase (EC 2.7.7.4), encoded by ERR1022364.contigs.RAST.CDS.2658 and ERR1022364.contigs.RAST.CDS.2657.
- H+ + NADPH + Oxidized thioredoxin ⇌ NADP+ + Reduced thioredoxin in the cytoplasm. Thioredoxin reductase (EC 1.8.1.9), encoded by ERR1022364.contigs.RAST.CDS.396.

ROS detoxification
- 2 H+ + 2 superoxide → Hydrogen peroxide + O2 in the cytoplasm. Superoxide Dismutase (EC 1.15.1.1), encoded by ERR1022364.contigs.RAST.CDS.964.
- Hydrogen peroxide + Reduced thioredoxin → 2 H2O + Oxidized thioredoxin in the cytoplasm. hydrogen peroxide reductase (thioredoxin) (EC 1.11.1.7), encoded by ERR1022364.contigs.RAST.CDS.965 or ERR1022364.contigs.RAST.CDS.2902 or ERR1022364.contigs.RAST.CDS.2758 or ERR1022364.contigs.RAST.CDS.2021 or ERR1022364.contigs.RAST.CDS.2144.